Organism: Oryza sativa Japonica Group
Source: MapMan bin assignment (MapMan store resource 541)

Genes assigned to this bin (2):
- LOC4352518 (serine/arginine repetitive matrix protein 2)
- LOC4334541 (uncharacterized LOC4334541)

MapMan bin: Chromatin organisation > nucleosome remodeling > INO80 chromatin remodeling complex > component IES2
Identifier: 12.4.3.5
Parent bin: Chromatin organisation > nucleosome remodeling > INO80 chromatin remodeling complex
